Organism: Indicator maculatus. Proteins placed by automatic annotation (unreviewed entries).

Sub-pathway: isocitrate from oxaloacetate
Step 2 of 2: aconitate hydratase (EC 4.2.1.3). Genes: Aco2 (INDMAC_R13457, A0A7L1G7Z3)
  citrate = D-threo-isocitrate [RHEA:10336]

Sub-pathway: succinate from succinyl-CoA (ligase route)
Step 1 of 1: succinate--CoA ligase (ADP-forming) (EC 6.2.1.5). Genes: Sucla2 (INDMAC_R00270, A0A7L1GTM2)
  succinate + ATP + CoA = succinyl-CoA + ADP + phosphate [RHEA:17661]
Step 1 of 1: succinate--CoA ligase (GDP-forming) (EC 6.2.1.4). Genes: Suclg2 (INDMAC_R13337, A0A7L1G0V7)
  GTP + succinate + CoA = succinyl-CoA + GDP + phosphate [RHEA:22120]

Sub-pathway: fumarate from succinate (eukaryal route)
Step 1 of 1: succinate dehydrogenase (EC 1.3.5.1). Genes: Sdhb (INDMAC_R05187, A0A7L1GJ45)
  a quinone + succinate = fumarate + a quinol [RHEA:40523]

Sub-pathway: (S)-malate from fumarate
Step 1 of 1: fumarate hydratase (EC 4.2.1.2). Genes: Fh (INDMAC_R03627, A0A7L1FYB4)
  (S)-malate = fumarate + H2O [RHEA:12460]

Pathway: tricarboxylic acid cycle (carbohydrate metabolism) in Indicator maculatus.
